# Arginine biosynthesis - Hungatella hathewayi
KEGG pathway hhj00220
Organism: Hungatella hathewayi (Prokaryotes > Bacteria > Clostridia > Hungatella)
Derived from the reference map by orthology, which does not show that the pathway is active here.
Class: Metabolism > Amino acid metabolism

## Ornithine biosynthesis, glutamate => ornithine (module M00028, complete in this genome)
(1) L-Glutamate => N-Acetyl-L-glutamate. Acetyl-CoA + L-Glutamate <=> CoA + N-Acetyl-L-glutamate (R00259, EC 2.3.1.1). Catalysed by glutamate N-acetyltransferase / amino-acid N-acetyltransferase: argJ (NQ487_23985); N-acetylglutamate synthase: NQ487_23990.
(2) N-Acetyl-L-glutamate => N-Acetyl-L-glutamate 5-phosphate. ATP + N-Acetyl-L-glutamate <=> ADP + N-Acetyl-L-glutamate 5-phosphate (R02649, EC 2.7.2.8). Catalysed by acetylglutamate kinase: argB (NQ487_23975).
(3) N-Acetyl-L-glutamate 5-phosphate => N-Acetyl-L-glutamate 5-semialdehyde. N-Acetyl-L-glutamate 5-semialdehyde + Orthophosphate + NADP+ <=> N-Acetyl-L-glutamate 5-phosphate + NADPH + H+ (R03443, EC 1.2.1.38). Catalysed by N-acetyl-gamma-glutamyl-phosphate reductase: argC (NQ487_23995).
(4) N-Acetyl-L-glutamate 5-semialdehyde => N-Acetylornithine. N-Acetylornithine + 2-Oxoglutarate <=> N-Acetyl-L-glutamate 5-semialdehyde + L-Glutamate (R02283, EC 2.6.1.11). Catalysed by acetylornithine/N-succinyldiaminopimelate aminotransferase: NQ487_23970.
(5) N-Acetylornithine <=> L-Ornithine. N-Acetylornithine + L-Glutamate <=> L-Ornithine + N-Acetyl-L-glutamate (R02282, EC 2.3.1.35). Catalysed by glutamate N-acetyltransferase / amino-acid N-acetyltransferase: argJ.

## Arginine biosynthesis, ornithine => arginine (module M00844, complete in this genome)
(1) Carbamoyl phosphate + L-Ornithine => L-Citrulline. Carbamoyl phosphate + L-Ornithine <=> Orthophosphate + L-Citrulline (R01398, EC 2.1.3.3). Catalysed by ornithine carbamoyltransferase: argF (NQ487_11660).
(2) L-Citrulline + L-Aspartate => N-(L-Arginino)succinate. ATP + L-Citrulline + L-Aspartate <=> AMP + Diphosphate + N-(L-Arginino)succinate (R01954, EC 6.3.4.5). Catalysed by argininosuccinate synthase: NQ487_24000.
(3) N-(L-Arginino)succinate => L-Arginine + Fumarate. N-(L-Arginino)succinate <=> Fumarate + L-Arginine (R01086, EC 4.3.2.1). Catalysed by argininosuccinate lyase: argH (NQ487_06595).

## Ornithine-ammonia cycle (module M00978, partly present)
(1) Ammonia => L-Glutamine. ATP + L-Glutamate + Ammonia <=> ADP + Orthophosphate + L-Glutamine (R00253, EC 6.3.1.2). Catalysed by glutamine synthetase: NQ487_03845, glnA (NQ487_10340), glnA (NQ487_13310).
(2) L-Glutamine => Carbamoyl phosphate. 2 ATP + L-Glutamine + HCO3- + H2O <=> 2 ADP + Orthophosphate + L-Glutamate + Carbamoyl phosphate (R00575, EC 6.3.5.5). Catalysed by carbamoyl-phosphate synthase large subunit: carB (NQ487_10405), carB (NQ487_14295); carbamoyl-phosphate synthase small subunit: NQ487_10400.
(3) Carbamoyl phosphate => L-Citrulline. Reaction R01398 (argF), as in step 1 of module M00844.
(4) L-Citrulline => N-(L-Arginino)succinate. Reaction R01954 (NQ487_24000), as in step 2 of module M00844.
(5) N-(L-Arginino)succinate => L-Arginine. Reaction R01086 (argH), as in step 3 of module M00844.
(6) L-Arginine => CO2 + Ammonia. Reaction R13308. No gene is listed for this step.

## Further reactions
- Ammonia <=> Carbamoyl phosphate. ATP + Ammonia + HCO3- <=> ADP + Carbamoyl phosphate + H2O (R00150, EC 2.7.2.2). Catalysed by carbamate kinase: arcC (NQ487_08090), NQ487_20855.
- L-Glutamate <=> Ammonia. L-Glutamate + NADP+ + H2O <=> 2-Oxoglutarate + Ammonia + NADPH + H+ (R00248, EC 1.4.1.4). Catalysed by glutamate dehydrogenase (NADP+): gdhA (NQ487_31525).
- L-Glutamine => Ammonia. L-Glutamine + H2O <=> L-Glutamate + Ammonia (R00256, EC 6.3.5.5). Catalysed by carbamoyl-phosphate synthase large subunit: carB; carbamoyl-phosphate synthase small subunit: NQ487_10400.
- Urea => Ammonia + HCO3-. Urea + 2 H2O <=> HCO3- + 2 Ammonia (R13420, EC 3.5.1.5). Catalysed by urease subunit alpha: ureC (NQ487_17390); urease subunit gamma/beta: ureA (NQ487_17395).
- 2-Oxoglutarate => L-Glutamate. L-Aspartate + 2-Oxoglutarate <=> Oxaloacetate + L-Glutamate (R00355, EC 2.6.1.1). Catalysed by aspartate aminotransferase: NQ487_10250.

## Modules complete in this genome
- Ornithine biosynthesis, glutamate => ornithine (M00028)
- Arginine biosynthesis, ornithine => arginine (M00844)
